# Glycosaminoglycan biosynthesis - keratan sulfate - Lytechinus variegatus (green sea urchin)
KEGG pathway lvg00533
Organism: Lytechinus variegatus (green sea urchin) (Eukaryotes > Animals > other Deuterostomes > Echinoderms)
The steps and any description are KEGG's general ones. This genome's genes are matched to them by orthology.
Class: Metabolism > Glycan biosynthesis and metabolism

Keratan sulfate (KS) is a glycosaminoglycan with the basic disaccharide unit of N-acetyllactosamine, Gal(b1-4)GlcNAc(b1-3), with sulfate esters at C-6 of GlcNAc and Gal residues. There are two types of KS distinguished by the protein linkage: type I for N-linked via the N-glycan core structure and type II for O-linked via the O-glycan core 2 structure.

## Genes
  121418739: alpha-(1,6)-fucosyltransferase-like isoform X1 [K00717; EC 2.4.1.68]
  121418741: alpha-(1,6)-fucosyltransferase-like isoform X1 [K00717; EC 2.4.1.68]
  121421470: alpha-(1,6)-fucosyltransferase-like [K00717; EC 2.4.1.68]
  121421472: alpha-(1,6)-fucosyltransferase-like [K00717; EC 2.4.1.68]
  121406432: carbohydrate sulfotransferase 5-like [K09671; EC 2.8.2.-]
  121410820: carbohydrate sulfotransferase 1-like [K01022; EC 2.8.2.21]
  121411127: carbohydrate sulfotransferase 1-like [K01022; EC 2.8.2.21]
  121411179: carbohydrate sulfotransferase 1-like [K01022; EC 2.8.2.21]
  121417997: carbohydrate sulfotransferase 3-like [K01022; EC 2.8.2.21]
  121429681: carbohydrate sulfotransferase 1-like [K01022; EC 2.8.2.21]
  121430001: carbohydrate sulfotransferase 1-like [K01022; EC 2.8.2.21]
  121431732: carbohydrate sulfotransferase 4-like [K01022; EC 2.8.2.21]
  121431871: carbohydrate sulfotransferase 5-like [K01022; EC 2.8.2.21]
  121431927: carbohydrate sulfotransferase 1-like [K01022; EC 2.8.2.21]
  121407094: CMP-N-acetylneuraminate-beta-1,4-galactoside alpha-2,3-sialyltransferase-like isoform X1 [K00781; EC 2.4.3.6]
  121407318: lactosylceramide alpha-2,3-sialyltransferase-like [K00781; EC 2.4.3.6]
  121407378: lactosylceramide alpha-2,3-sialyltransferase-like [K00781; EC 2.4.3.6]
  121424515: carbohydrate sulfotransferase 2-like [K04745; EC 2.8.2.-]
  121429124: carbohydrate sulfotransferase 1-like [K04745; EC 2.8.2.-]
  121429421: carbohydrate sulfotransferase 3-like [K04745; EC 2.8.2.-]
  121407638: CMP-N-acetylneuraminate-beta-galactosamide- alpha-2,3-sialyltransferase 2-like [K03368; EC 2.4.3.2, 2.4.3.4]
  121407838: CMP-N-acetylneuraminate-beta-galactosamide- alpha-2,3-sialyltransferase 2-like [K03368; EC 2.4.3.2, 2.4.3.4]
